Isopentenyl diphosphate biosynthesis via DXP pathway in Paenibacillus typhae

Class: Isoprenoid biosynthesis. Proteins placed by automatic annotation (unreviewed entries).

Sub-pathway: isopentenyl diphosphate from 1-deoxy-D-xylulose 5-phosphate
Step 1 of 6: 1-deoxy-D-xylulose-5-phosphate reductoisomerase (EC 1.1.1.267). Genes: dxr (SAMN05216192_10662, A0A1G8L8B8)
  2-C-methyl-D-erythritol 4-phosphate + NADP(+) = 1-deoxy-D-xylulose 5-phosphate + NADPH + H(+) [RHEA:13717]
Step 2 of 6: 2-C-methyl-D-erythritol 4-phosphate cytidylyltransferase (EC 2.7.7.60). Genes: ispD (SAMN05216192_15625, A0A1G9F1Q2)
  2-C-methyl-D-erythritol 4-phosphate + CTP + H(+) = 4-CDP-2-C-methyl-D-erythritol + diphosphate [RHEA:13429]
Step 3 of 6: 4-(cytidine 5'-diphospho)-2-C-methyl-D-erythritol kinase (EC 2.7.1.148). Genes: ispE (SAMN05216192_13243, A0A1G8ZCQ2)
  4-CDP-2-C-methyl-D-erythritol + ATP = 4-CDP-2-C-methyl-D-erythritol 2-phosphate + ADP + H(+) [RHEA:18437]
Step 4 of 6: 2-C-methyl-D-erythritol 2,4-cyclodiphosphate synthase (EC 4.6.1.12). Genes: ispF (SAMN05216192_15624, A0A1G9F1F1)
  4-CDP-2-C-methyl-D-erythritol 2-phosphate = 2-C-methyl-D-erythritol 2,4-cyclic diphosphate + CMP [RHEA:23864]
Step 5 of 6: (E)-4-hydroxy-3-methylbut-2-enyl-diphosphate synthase (flavodoxin) (EC 1.17.7.3). Genes: ispG (SAMN05216192_11331, A0A1G8RT79)
  (2E)-4-hydroxy-3-methylbut-2-enyl diphosphate + oxidized [flavodoxin] + H2O + 2 H(+) = 2-C-methyl-D-erythritol 2,4-cyclic diphosphate + reduced [flavodoxin] [RHEA:43604]
Step 6 of 6: 4-hydroxy-3-methylbut-2-enyl diphosphate reductase (EC 1.17.7.4). Genes: ispH (SAMN05216192_107137, A0A1G8MKS8)
  dimethylallyl diphosphate + 2 oxidized [2Fe-2S]-[ferredoxin] + H2O = (2E)-4-hydroxy-3-methylbut-2-enyl diphosphate + 2 reduced [2Fe-2S]-[ferredoxin] + 2 H(+) [RHEA:24825]
  isopentenyl diphosphate + 2 oxidized [2Fe-2S]-[ferredoxin] + H2O = (2E)-4-hydroxy-3-methylbut-2-enyl diphosphate + 2 reduced [2Fe-2S]-[ferredoxin] + 2 H(+) [RHEA:24488]
